Heme O biosynthesis in Paenibacillus mucilaginosus 3016

Class: Porphyrin-containing compound metabolism. Proteins placed by automatic annotation (unreviewed entries).

Sub-pathway: heme O from protoheme
Step 1 of 1: heme o synthase (EC 2.5.1.141). Genes: ctaB (PM3016_1096, H6NBZ8), ctaB (PM3016_2380, H6NKW2)
  heme b + (2E,6E)-farnesyl diphosphate + H2O = Fe(II)-heme o + diphosphate [RHEA:28070]
